A KEGG organism pathway
Organism: Wigglesworthia glossinidia endosymbiont of Glossina morsitans morsitan (Prokaryotes > Bacteria > Enterobacteria > Wigglesworthia)
The steps and any description are KEGG's general ones. This genome's genes are matched to them by orthology.

Genes:
ssb (WIGMOR_0257): ssDNA-binding protein [K03111]
recA (WIGMOR_0547): DNA strand exchange/recombination protease/nuclease [K03553]
ruvC (WIGMOR_0122): endonuclease component of RuvABC resolvasome [K01159; EC 3.1.21.10]
recB (WIGMOR_0512): exonuclease V (RecBCD complex), beta subunit [K03582; EC 3.1.11.5]
WIGMOR_0513: exodeoxyribonuclease V gamma chain [K03583; EC 3.1.11.5]
WIGMOR_0511: exodeoxyribonuclease V alpha chain [K03581; EC 3.1.11.5]
dnaE (WIGMOR_0387): DNA polymerase III alpha subunit [K02337; EC 2.7.7.7]
dnaN (WIGMOR_0017): DNA polymerase III, beta subunit [K02338; EC 2.7.7.7]
WIGMOR_0226: DNA polymerase III gamma and tau subunits [K02343; EC 2.7.7.7]
WIGMOR_0613: DNA polymerase III delta subunit [K02340; EC 2.7.7.7]
WIGMOR_0101: DNA polymerase III delta prime subunit [K02341; EC 2.7.7.7]
dnaQ (WIGMOR_0073): DNA polymerase III epsilon subunit [K02342; EC 2.7.7.7]
holE (WIGMOR_0570): DNA polymerase III, theta subunit [K02345; EC 2.7.7.7]

Name of this pathway: Homologous recombination - Wigglesworthia glossinidia endosymbiont of Glossina morsitans morsitan
KEGG pathway wgl03440
Class: Genetic Information Processing > Replication and repair
